Organism: Aethionema arabicum
Source: PlantRegMap
Method: promoter motif matches that lie in conserved elements or pass the FunTFBS conservation filter

Targets with a functional binding site (FunTFBS) (152):
AA102G00119, AA10G00300, AA10G00434, AA10G00435, AA10G00464, AA10G00465, AA118G00026, AA120G00001, AA122G00007, AA123G00130, AA124G00013, AA12G00061, AA12G00098, AA12G00177, AA12G00221, AA135G00007, AA136G00009, AA13G00126, AA159G00004, AA168G00002, AA18G00231, AA19G00123, AA19G00150, AA19G00467, AA1G00184,
AA20G00002, AA21G00074, AA21G00181, AA21G00233, AA21G00314, AA224G00004, AA26G00307, AA26G00308, AA26G00477, AA26G00621, AA26G00718, AA26G00791, AA27G00036, AA27G00183, AA29G00061, AA29G00143, AA29G00161, AA29G00171, AA29G00220, AA29G00221, AA29G00249, AA29G00300, AA29G00301, AA30G00064, AA30G00231,
AA31G00232, AA31G00270, AA31G00274, AA31G00301, AA31G00424, AA31G00459, AA31G00570, AA31G00571, AA31G00604, AA31G00709, AA32G00025, AA32G00193, AA32G00360, AA32G00508, AA32G00904, AA32G01070, AA32G01114, AA32G01155, AA33G00221, AA33G00242, AA363G00001, AA37G00163, AA38G00003, AA39G00465, AA39G00578,
AA39G00767, AA3G00220, AA3G00246, AA40G00054, AA40G00204, AA40G00218, AA40G00520, AA43G00081, AA44G00144, AA44G00145, AA44G00176, AA44G00302, AA44G00498, AA46G00055, AA46G00056, AA48G00029, AA4G00098, AA4G00136, AA4G00155, AA4G00260, AA4G00269, AA53G00178, AA53G00179, AA53G00180, AA53G00181,
AA53G00182, AA53G00183, AA53G00184, AA53G00185, AA53G00775, AA53G00790, AA53G00823, AA53G00828, AA53G00846, AA53G00873, AA53G00922, AA53G01042, AA53G01257, AA53G01352, AA54G00103, AA54G00123, AA54G00124, AA561G00001, AA57G00196, AA5G00202, AA5G00203, AA61G00081, AA61G00118, AA61G00231, AA61G00271,
AA61G00390, AA61G00431, AA61G00442, AA61G00443, AA61G00634, AA65G00024, AA65G00025, AA65G00091, AA65G00285, AA65G00346, AA65G00349, AA65G00350, AA6G00155, AA751G00004, AA75G00042, AA7G00105, AA87G00100, AA87G00392, AA8G00019, AA8G00093, AA8G00201, AA8G00261, AA93G00023, AA93G00236, AA96G00158,
AA9G00090, AA9G00181

Targets with a motif in a conserved element (229):
AA102G00310, AA40G00584, AA2G00107, AA53G00850, AA53G01428, AA6G00220, AA53G00728, AA54G00100, AA32G00712, AA30G00375, AA44G00525, AA30G00083, AA61G00307, AA87G00376, AA31G00163, AA65G00022, AA61G00683, AA54G00399, AA31G00011, AA72G00024, AA679G00001, AA32G00485, AA26G00410, AA57G00199, AA79G00015,
AA32G00445, AA53G00541, AA1G00146, AA26G00781, AA61G00085, AA75G00009, AA9G00142, AA593G00002, AA68G00031, AA134G00008, AA36G00034, AA13G00024, AA57G00382, AA40G00459, AA29G00252, AA8G00343, AA93G00246, AA39G00370, AA100G00006, AA32G00491, AA85G00014, AA40G00299, AA10G00436, AA6G00343, AA26G00527,
AA26G00381, AA61G00086, AA5G00009, AA57G00284, AA26G00340, AA8G00279, AA61G00682, AA3165G00003, AA96G00071, AA44G00428, AA26G00090, AA40G00365, AA102G00063, AA44G00427, AA32G00496, AA57G00327, AA87G00106, AA31G00772, AA103G00005, AA14G00103, AA89G00053, AA2G00222, AA18G00118, AA61G00072, AA97G00006,
AA61G00031, AA60G00138, AA30G00129, AA39G00067, AA65G00325, AA57G00033, AA33G00018, AA279G00002, AA39G00312, AA57G00358, AA39G00393, AA19G00457, AA53G01178, AA102G00165, AA8G00280, AA33G00287, AA61G00578, AA102G00217, AA4G00217, AA48G00012, AA77G00031, AA1G00044, AA14G00052, AA19G00200, AA53G00654,
AA140G00012, AA100G00008, AA6G00127, AA116G00002, AA31G00153, AA41G00030, AA102G00228, AA5G00178, AA35G00050, AA32G00387, AA15G00281, AA4G00296, AA74G00002, AA40G00482, AA9G00112, AA4G00338, AA25G00035, AA31G00543, AA57G00165, AA295G00001, AA751G00002, AA2G00208, AA15G00131, AA65G00051, AA96G00068,
AA5G00100, AA127G00004, AA53G00729, AA53G00560, AA39G00467, AA4G00250, AA54G00137, AA44G00373, AA15G00283, AA9G00143, AA21G00041, AA11G00035, AA21G00291, AA32G00372, AA29G00197, AA53G01401, AA21G00015, AA54G00398, AA20G00075, AA99G00011, AA53G01302, AA93G00072, AA29G00273, AA32G00713, AA8G00005,
AA33G00038, AA136G00002, AA61G00606, AA13G00066, AA54G00339, AA53G00524, AA21G00338, AA57G00028, AA55G00009, AA53G00580, AA21G00044, AA5G00097, AA32G00540, AA33G00047, AA30G00128, AA90G00060, AA39G00596, AA37G00103, AA5G00219, AA26G00285, AA61G00047, AA53G00045, AA8G00013, AA12G00056, AA32G00637,
AA1G00088, AA30G00308, AA24G00017, AA26G00012, AA5G00280, AA31G00631, AA36G00062, AA123G00077, AA9G00165, AA53G01329, AA44G00515, AA41G00046, AA40G00016, AA39G00193, AA26G00309, AA60G00050, AA29G00103, AA18G00240, AA36G00033, AA33G00104, AA61G00135, AA31G00150, AA5G00248, AA33G00032, AA13G00067,
AA44G00305, AA39G00303, AA99G00003, AA60G00027, AA31G00466, AA57G00027, AA39G00334, AA53G01419, AA97G00004, AA3G00283, AA40G00129, AA32G01238, AA8G00306, AA32G00011, AA53G00857, AA87G00047, AA30G00286, AA23G00028, AA5G00286, AA50G00025, AA67G00029, AA13G00120, AA37G00123, AA93G00175, AA87G00248,
AA57G00381, AA53G00751, AA4G00248, AA31G00632

Regulon: AA17G00028 targets
